Organism: Cucumis sativus
Source: MapMan bin assignment (MapMan store resource 536)

Genes assigned to this bin (3):
- csav3_1g004690
- csav3_4g002850
- csav3_6g048430

MapMan bin: Solute transport > carrier-mediated transport > MFS superfamily > SP family > inositol transporter (INT)
Identifier: 24.2.2.1.3
Parent bin: Solute transport > carrier-mediated transport > MFS superfamily > SP family
